Siroheme biosynthesis in Pollutimonas subterranea

Class: Porphyrin-containing compound metabolism. Proteins placed by automatic annotation (unreviewed entries).

Sub-pathway: sirohydrochlorin from precorrin-2
Step 1 of 1: precorrin-2 dehydrogenase (EC 1.3.1.76). Genes: cobA (CR159_03595, A0A2N4U8I2)
  precorrin-2 + NAD(+) = sirohydrochlorin + NADH + 2 H(+) [RHEA:15613]

Not placed at a step:
Other members. Genes: cobA (CR159_08840, A0A2N4U511)
